EMBL GEMs Pseudonocardia autotrophica DSM 43083: Pyrimidine metabolism
Organism: Pseudonocardia autotrophica DSM 43083
3 reactions and 2 genes.
The model file names no subsystems; reactions are grouped by the subsystem or pathway that their identifiers have in BiGG, VMH, KEGG or MetaCyc, so a group may be only a fragment of its pathway.

- CTP + H+ + H2O -> Ammonium + UTP in the cytosol. DCTP deaminase (EC 3.5.4.13), encoded by WP_062398841.1.
- Cytidine + ITP -> CMP + H+ + IDP in the cytosol. ITP:cytidine 5'-phosphotransferase (EC 2.7.1.48), encoded by WP_073576756.1.
- ITP + Uridine -> H+ + IDP + UMP in the cytosol. Uridine kinase (ITP:Uridine) (EC 2.7.1.48), encoded by WP_073576756.1.